5-phospho-alpha-D-ribose 1-diphosphate biosynthesis in Lentilactobacillus hilgardii DSM 20176 = ATCC 8290

Class: Metabolic intermediate biosynthesis. Proteins placed by automatic annotation (unreviewed entries).

Sub-pathway: 5-phospho-alpha-D-ribose 1-diphosphate from D-ribose 5-phosphate (route I)
Step 1 of 1: ribose-phosphate diphosphokinase (EC 2.7.6.1). Genes: prs (HMPREF0519_0089, C0XFS8), prs (HMPREF0519_1787, C0XKM6)
  D-ribose 5-phosphate + ATP = 5-phospho-alpha-D-ribose 1-diphosphate + AMP + H(+) [RHEA:15609]

Not placed at a step:
Member: phosphopentomutase (EC 5.4.2.7). Genes: deoB (HMPREF0519_0753, C0XHP2)
  2-deoxy-alpha-D-ribose 1-phosphate = 2-deoxy-D-ribose 5-phosphate [RHEA:27658]
  alpha-D-ribose 1-phosphate = D-ribose 5-phosphate [RHEA:18793]
